Organism: Cyanidioschyzon merolae
Source: MapMan bin assignment (Mercator4 X4, Ensembl Plants 39)

Chorismate mutase (1):
CYME_CMQ210C

Tyr-insensitive prephenate dehydrogenase (1):
CYME_CMS326C

Prephenate aminotransferase (1):
CYME_CMG066C

Tyr-sensitive arogenate dehydrogenase (1):
- CYME_CMS326C (arogenate/prephenate dehydrogenase)

Arogenate dehydratase (1):
CYME_CML204C

MapMan bin: Amino acid metabolism > biosynthesis > shikimate family > phenylalanine and tyrosine
Identifier: 4.1.5.2
Parent bin: Amino acid metabolism > biosynthesis > shikimate family
Child terms with annotated genes: Amino acid metabolism > biosynthesis > shikimate family > phenylalanine and tyrosine > chorismate mutase (1); Amino acid metabolism > biosynthesis > shikimate family > phenylalanine and tyrosine > Tyr-insensitive prephenate dehydrogenase (1); Amino acid metabolism > biosynthesis > shikimate family > phenylalanine and tyrosine > prephenate aminotransferase (PPA-AT) (1); Amino acid metabolism > biosynthesis > shikimate family > phenylalanine and tyrosine > Tyr-sensitive arogenate dehydrogenase (ADH) (1); Amino acid metabolism > biosynthesis > shikimate family > phenylalanine and tyrosine > arogenate dehydratase (ADT) (1)
